5-phospho-alpha-D-ribose 1-diphosphate biosynthesis in Gillisella terrae

Class: Metabolic intermediate biosynthesis. Proteins placed by automatic annotation (unreviewed entries).

Sub-pathway: 5-phospho-alpha-D-ribose 1-diphosphate from D-ribose 5-phosphate (route I)
Step 1 of 1: ribose-phosphate diphosphokinase (EC 2.7.6.1). Genes: prs (E6C51_01420, A0A4S4A632)
  D-ribose 5-phosphate + ATP = 5-phospho-alpha-D-ribose 1-diphosphate + AMP + H(+) [RHEA:15609]

Sub-pathway: 5-phospho-alpha-D-ribose 1-diphosphate from D-ribose 5-phosphate (route II)
Step 3 of 3: ribose 1,5-bisphosphate phosphokinase (EC 2.7.4.23). Genes: phnN (E6C51_14140, A0A4S3ZU23)
  alpha-D-ribose 1,5-bisphosphate + ATP = 5-phospho-alpha-D-ribose 1-diphosphate + ADP [RHEA:20109]

Not placed at a step:
Member: phosphopentomutase (EC 5.4.2.7). Genes: deoB (E6C51_13930, A0A4S3ZTE6)
  alpha-D-ribose 1-phosphate = D-ribose 5-phosphate [RHEA:18793]
  2-deoxy-alpha-D-ribose 1-phosphate = 2-deoxy-D-ribose 5-phosphate [RHEA:27658]
